L-valine biosynthesis in Allolucifera butyrica

Class: Amino-acid biosynthesis. Proteins placed by automatic annotation (unreviewed entries).

Sub-pathway: L-valine from pyruvate
Step 1 of 4: acetolactate synthase (EC 2.2.1.6). Genes: LUCI_2126 (A0A498R2M7), LUCI_2884 (A0A498R8V3), LUCI_2132 (A0A498R9E8), LUCI_2883 (A0A498REL0)
  2 pyruvate + H(+) = (2S)-2-acetolactate + CO2 [RHEA:25249]
Step 2 of 4: ketol-acid reductoisomerase (NADP(+)) (EC 1.1.1.86); ketol-acid reductoisomerase [NAD(P)(+)] (EC 1.1.1.383). Genes: ilvC (LUCI_2127, A0A498R7K7)
  (2R)-2,3-dihydroxy-3-methylbutanoate + NADP(+) = (2S)-2-acetolactate + NADPH + H(+) [RHEA:22068]
  (2R,3R)-2,3-dihydroxy-3-methylpentanoate + NADP(+) = (S)-2-ethyl-2-hydroxy-3-oxobutanoate + NADPH + H(+) [RHEA:13493]
Step 3 of 4: dihydroxy-acid dehydratase (EC 4.2.1.9). Genes: ilvD (LUCI_1518, A0A498R613)
  (2R,3R)-2,3-dihydroxy-3-methylpentanoate = (S)-3-methyl-2-oxopentanoate + H2O [RHEA:27694]
  (2R)-2,3-dihydroxy-3-methylbutanoate = 3-methyl-2-oxobutanoate + H2O [RHEA:24809]
Step 4 of 4: branched-chain-amino-acid transaminase (EC 2.6.1.42). Genes: LUCI_0091 (A0A498R153)
  L-leucine + 2-oxoglutarate = 4-methyl-2-oxopentanoate + L-glutamate [RHEA:18321]
  L-isoleucine + 2-oxoglutarate = (S)-3-methyl-2-oxopentanoate + L-glutamate [RHEA:24801]
  L-valine + 2-oxoglutarate = 3-methyl-2-oxobutanoate + L-glutamate [RHEA:24813]
Step 4 of 4: branched-chain-amino-acid transaminase (EC 2.6.1.42). Genes: ilvE (LUCI_1108, A0A498R501)
  L-valine + 2-oxoglutarate = 3-methyl-2-oxobutanoate + L-glutamate [RHEA:24813]
  L-leucine + 2-oxoglutarate = 4-methyl-2-oxopentanoate + L-glutamate [RHEA:18321]
  L-isoleucine + 2-oxoglutarate = (S)-3-methyl-2-oxopentanoate + L-glutamate [RHEA:24801]
